Methylglyoxal degradation in Trifolium subterraneum

Class: Secondary metabolite metabolism. Proteins placed by automatic annotation (unreviewed entries).

Sub-pathway: (R)-lactate from methylglyoxal
Step 1 of 2: lactoylglutathione lyase (EC 4.4.1.5). Genes: TSUD_141920 (A0A2Z6LJV4), TSUD_202860 (A0A2Z6MJB4), TSUD_380450 (A0A2Z6NYF4), TSUD_107440 (A0A2Z6P988)
  (R)-S-lactoylglutathione = methylglyoxal + glutathione [RHEA:19069]
